Gut microbiome atlas model msp_0505: Cyanoamino acid metabolism
Organism: unclassified Oscillibacter (metagenomic species pangenome msp_0505)
7 reactions.
The model file names no subsystems; reactions are grouped by the subsystem or pathway that their identifiers have in BiGG, VMH, KEGG or MetaCyc, so a group may be only a fragment of its pathway.

reaction | equation | compartment | EC | gene rule | PMID
rxn01377: gamma-Amino-gamma-cyanobutanoate aminohydrolase | NH3 + L-Glutamate => 2 H2O + H+ + 4-Amino-4-cyanobutanoic acid | cytosol | 3.5.5.1 | - | -
rxn02139: amygdalin beta-glucosidase | H2O + (R)-Amygdalin => D-Glucose + (R)-Prunasin | cytosol | 3.2.1.117 | - | -
rxn01860: (R)-Prunasin beta-D-glucohydrolase | H2O + (R)-Prunasin => D-Glucose + Mandelonitrile | cytosol | 3.2.1.118 | - | -
rxn02525: alpha-Aminopropiononitrile aminohydrolase | NH3 + Alanine => 2 H2O + H+ + alpha-Aminopropiononitrile | cytosol | 3.5.5.1 | - | -
rxn02791: (5-Glutamyl)-peptide:amino-acid 5-glutamyltransferase | L-Glutamate + L-3-Cyanoalanine <=> H2O + gamma-Glutamyl-beta-cyanoalanine | cytosol | 2.3.2.2 | - | -
rxn09519: nitrilase | NH3 + L-Alanine => 2 H2O + H+ + alpha-Aminopropiononitrile | cytosol | 3.5.5.1 | - | -
rxn14123: gamma-Glutamyl-beta-aminopropiononitrile amidohydrolase | L-Glutamate + 3-Aminopropiononitrile <=> H2O + gamma-Glutamyl-3-aminopropiononitrile | cytosol | 2.3.2.2 | - | -